Apoptosis - fly - Adelges cooleyi (spruce gall adelgid)
KEGG pathway acoo04214
Organism: Adelges cooleyi (spruce gall adelgid) (Eukaryotes > Animals > Insects > other Insecta)
The steps and any description are KEGG's general ones. This genome's genes are matched to them by orthology.
Class: Cellular Processes > Cell growth and death

Apoptosis, or programmed cell death, is a critical factor in homeostasis in all multicellular organisms, playing a crucial role in removing excess unwanted cells without stimulation of an immune response. Caspases are the central components of the apoptotic response. In Drosophila, Dark promotes activation of the initiator caspase Dronc. Drosophila inhibitor of apoptosis protein 1 (DIAP1) inhibits Dronc and the effector caspases Drice and Dcp-1. RHG family proteins such as Rpr, Hid, Grim, Sickle, and Jafrac-2 promote cell death, in part by disrupting DIAP1's ability to inhibit caspase activity. Proapoptotic proteins such as caspases and RHG proteins are regulated through multiple pathways. The Drosophila steroid hormone ecdysone mediates cell death by controling the up-regulation of a number of proapoptotic genes. Cytotoxic stress such as DNA damage can activate P53, which in turn induces the expression of RHG genes. Eiger can initiate cell death through an IAP-sensitive cell death pathway via JNK signaling. Hid, a member of the RHG family, is negatively regulated by the epidermal growth factor (EGF) receptor-dependent survival signaling and positively regulated by the tumor suppressors Hippo, Salvador, and Warts.

[Interactions and regulation (reference wiring, genes placed by orthology)]
* 126843827 [ELF1_2_4] induces expression of 126836509 [CASP7] group (126836509 [CASP7], 126836516 [CASP7], 126837921 [CASP7], 126844196 [CASP7]).
* 126841075 [BR-C] induces expression of 126836509 [CASP7] group.
* Eip93F induces expression of 126836509 [CASP7] group.
* 126842973 [PRDX2_4]/126847244 [PRDX2_4] inhibits 126847165 [XIAP].
* 126847165 [XIAP] inhibits 126836509 [CASP7] group and Traf4.
* 126836509 [CASP7] group inhibits bic, 126845783 [LMNB], eIF5 and Parp1.
* Traf4 activates Ask1.
* Ask1 indirectly activates bsk.
* bsk activates Jra by phosphorylation.
* Jra induces expression of 126843542 [DUSP10].
* 126843542 [DUSP10] inhibits bsk.
* Egfr activates 126845728 [KRAS].
* 126845728 [KRAS] activates 126844697 [BRAF].
* 126844697 [BRAF] activates 126833651 [ERK]/126844068 [ERK].
* The complex of hpo + sav + wts inhibits and represses expression of 126847165 [XIAP].
* Traf6 activates 126845687 [MAP3K7].
* 126845687 [MAP3K7] activates 126838612 [MAP2K7] by phosphorylation.
* 126838612 [MAP2K7] activates bsk by phosphorylation.

[Genes]
* bic (126843465): nascent polypeptide-associated complex subunit beta [K01527]
* 126841075: broad-complex core protein [K02174]
* Traf6 (126843453): TNF receptor-associated factor 6 isoform X1 [K03175; EC 2.3.2.27]
* eIF5 (126839320): translation initiation factor 5 [K03262]
* 126842973: peroxiredoxin-2-like [K03386; EC 1.11.1.24]
* 126847244: uncharacterized protein LOC126847244 isoform X1 [K03386; EC 1.11.1.24]
* Egfr (126845924): epidermal growth factor receptor isoform X1 [K04361; EC 2.7.10.1]
* 126844697: raf homolog serine/threonine-protein kinase Raf [K04365; EC 2.7.11.1]
* 126833651: mitogen-activated protein kinase 1-like [K04371; EC 2.7.11.24]
* 126844068: mitogen-activated protein kinase 1-like [K04371; EC 2.7.11.24]
* 126836509: caspase-1-like [K04397; EC 3.4.22.60]
* 126836516: caspase-like [K04397; EC 3.4.22.60]
* 126837921: caspase-1-like isoform X1 [K04397; EC 3.4.22.60]
* 126844196: caspase-1-like isoform X1 [K04397; EC 3.4.22.60]
* hpo (126845644): serine/threonine kinase 3 [K04412]
* Ask1 (126838208): mitogen-activated protein kinase kinase kinase 15 isoform X1 [K04426; EC 2.7.11.25]
* 126845687: mitogen-activated protein kinase kinase kinase 7-like [K04427; EC 2.7.11.25]
* 126838612: dual specificity mitogen-activated protein kinase kinase 7-like [K04431; EC 2.7.12.2]
* bsk (126837874): stress-activated protein kinase JNK isoform X1 [K04440; EC 2.7.11.24]
* Jra (126840342): transcription factor AP-1 [K04448]
* 126847165: death-associated inhibitor of apoptosis 1-like isoform X1 [K04725; EC 2.3.2.27]
* AIF (126841944): apoptosis-inducing factor 1 [K04727; EC 1.-.-.-]
* 126838886: translocator protein [K05770]
* Marf (126835866): transmembrane GTPase Marf isoform X1 [K06030; EC 3.6.5.-]
* mei-41 (126839917): serine/threonine-protein kinase ATR [K06640; EC 2.7.11.1]
* 126845783: lamin B [K07611]
* 126845728: GTPase HRas [K07827]
* Miro (126843657): mitochondrial Rho GTPase 1 [K07870; EC 3.6.5.-]
* 126841700: cytochrome c [K08738]
* wts (126842894): serine/threonine-protein kinase Warts [K08791; EC 2.7.11.1]
* PEK (126833674): eukaryotic translation initiation factor 2-alpha kinase [K08860; EC 2.7.11.1]
* 126843827: E74-like factor 1/2/4 [K09428]
* Traf4 (126845551): TNF receptor-associated factor 4 [K09848]
* sav (126833691): scaffold protein salvador [K16686]
* Drp1 (126837091): dynamin-1-like protein [K17065; EC 3.6.5.5]
* 126840381: dynamin-1-like protein [K17065; EC 3.6.5.5]
* 126843085: LOW QUALITY PROTEIN: dynamin-1-like protein [K17065; EC 3.6.5.5]
* Eip93F (126843829): ecdysone-induced protein 93F, isoform B [K20015]
* 126843542: dual specificity protein phosphatase 10-like isoform X1 [K20216; EC 3.1.3.16, 3.1.3.48]
* Parp1 (126846863): poly [ADP-ribose] polymerase [K24070; EC 2.4.2.30]
